One subsystem of Path2Models BMID000000141823, a genome-scale metabolic model of Uncinocarpus reesii (strain UAMH 1704): 18 reactions and 31 genes.
The model assigns no subsystems; reactions are grouped by the KEGG pathway of their KEGG reaction, so a group may be only a fragment of its pathway. Arrows are two-way because the pipeline did not curate directions.

1. isocitrate hydro-lyase (cis-aconitate-forming), EC 4.2.1.3
   H2O + cis-aconitate(3-) <=> isocitrate(3-)  (intracellular)
   Genes: UREG_01948 or UREG_05439
   KEGG R01900

2. isocitrate glyoxylate-lyase (succinate-forming), EC 4.1.3.1
   isocitrate(3-) <=> succinate(2-) + glyoxylate  (intracellular)
   Genes: UREG_03573 or UREG_06912
   KEGG R00479

3. L-Serine:glyoxylate aminotransferase, EC 2.6.1.45
   L-serine + glyoxylate <=> glycine + 3-hydroxypyruvate  (intracellular)
   Genes: UREG_05778 or UREG_00878 or UREG_06833
   KEGG R00588

4. 5,10-Methylenetetrahydrofolate:glycine hydroxymethyltransferase, EC 2.1.2.1
   (6R)-5,10-methylenetetrahydrofolate + H2O + glycine <=> L-serine + (6S)-5,6,7,8-tetrahydrofolate  (intracellular)
   Genes: UREG_00878 or UREG_06833 or UREG_05931
   KEGG R00945

5. glycine synthase, EC 1.4.4.2, 1.8.1.4, 2.1.2.10
   glycine + (6S)-5,6,7,8-tetrahydrofolate + NAD(+) <=> NADH(2-) + CO(2) + NH4(+) + (6R)-5,10-methylenetetrahydrofolate  (intracellular)
   Genes: UREG_03360 or UREG_05931
   KEGG R01221

6. Formate:NAD+ oxidoreductase, EC 1.2.1.2
   formate + NAD(+) <=> NADH(2-) + CO(2)  (intracellular)
   Genes: UREG_03107
   KEGG R00519

7. (S)-malate:NAD+ oxidoreductase, EC 1.1.1.299, 1.1.1.37, 1.1.1.38
   H(+) + NADH(2-) + oxaloacetate <=> NAD(+) + (S)-malate  (intracellular)
   Genes: UREG_03159 or UREG_06260
   KEGG R00342

8. acetyl-CoA:glyoxylate C-acetyltransferase (thioester-hydrolysing, carboxymethyl-forming), EC 2.3.3.9, 4.1.3.2
   H2O + acetyl-CoA(4-) + glyoxylate <=> H(+) + CoA + (S)-malate  (intracellular)
   Genes: UREG_03588
   KEGG R00472

9. L-Glutamate:ammonia ligase (ADP-forming), EC 6.3.1.2
   H(+) + L-glutamine zwitterion + ADP + phosphate <=> NH4(+) + ATP + L-glutamate  (intracellular)
   Genes: UREG_05173 or UREG_05961
   KEGG R00253

10. Glycine:2-oxoglutarate aminotransferase, EC 2.6.1.4, 2.6.1.44
   2-oxoglutarate + glycine <=> glyoxylate + L-glutamate  (intracellular)
   Genes: UREG_05778 or UREG_05175
   KEGG R00372

11. Formamide amidohydrolase, EC 3.5.1.49
   formamide + H2O <=> NH4(+) + formate  (intracellular)
   Genes: UREG_06161
   KEGG R00524

12. citrate hydro-lyase (cis-aconitate-forming), EC 4.2.1.3, 4.2.1.4
   H2O + cis-aconitate(3-) <=> citrate  (intracellular)
   Genes: UREG_01948 or UREG_05439
   KEGG R01325

13. acetyl-CoA:oxaloacetate C-acetyltransferase (thioester-hydrolysing), EC 2.3.3.1, 2.3.3.3, 4.1.3.7
   H2O + acetyl-CoA(4-) + oxaloacetate <=> H(+) + CoA + citrate  (intracellular)
   Genes: UREG_03582 or UREG_04090 or UREG_04629 or UREG_04630
   KEGG R00351

14. Acetyl-CoA:acetyl-CoA C-acetyltransferase, EC 2.3.1.16, 2.3.1.9
   CoA + acetoacetyl-CoA(4-) <=> 2 acetyl-CoA(4-)  (intracellular)
   Genes: UREG_01473 or UREG_02971
   KEGG R00238

15. ATP:(R)-glycerate 3-phosphotransferase, EC 2.7.1.31
   H(+) + 3-phospho-D-glycerate + ADP <=> D-glycerate + ATP  (intracellular)
   Genes: UREG_00570 or UREG_02674
   KEGG R01514

16. 2-Phosphoglycolate phosphohydrolase, EC 3.1.3.18
   H2O + 2-phosphonatoglycolate(3-) <=> glycolate + phosphate  (intracellular)
   Genes: UREG_03549
   KEGG R01334

17. D-Ribulose 1,5-bisphosphate oxygenase, EC 4.1.1.-, 4.1.1.39
   2 H(+) + 3-phospho-D-glycerate + 2-phosphonatoglycolate(3-) <=> D-ribulose 1,5-bisphosphate(4-) + dioxygen  (intracellular)
   Genes: UREG_03246 or UREG_06164
   KEGG R03140

18. hydrogen-peroxide:hydrogen-peroxide oxidoreductase, EC 1.11.1.21, 1.11.1.6
   2 H2O + dioxygen <=> 2 hydrogen peroxide  (intracellular)
   Genes: UREG_01586 or UREG_03559 or UREG_04833
   KEGG R00009

Subsystem: Glyoxylate and dicarboxylate metabolism